One subsystem of Photobacterium_phosphoreum_S17_bc13__testmultiplegenomes.RAST.fbamodel (TheMEMOLab/SalmonMicrobialGenomeAtlas_SMGA), a genome-scale metabolic model of Photobacterium phosphoreum: 7 reactions and 13 genes.
The model file names no subsystems; reactions are grouped by the subsystem or pathway that their identifiers have in BiGG, VMH, KEGG or MetaCyc, so a group may be only a fragment of its pathway.

reaction | equation | compartment | EC | gene rule | PMID
propanoyl CoA formate C propanoyltransferase | CoA + 2-Oxobutyrate <=> Formate + Propionyl-CoA | cytosol_0 | 2.3.1.-, 2.3.1.54 | Photobacterium_phosphoreum_S17_bc13__testmultiplegenomes.RAST.CDS.1318 | -
propanoyl CoA phosphate propanoyltransferase | Phosphate + Propionyl-CoA <=> CoA + Propionyl phosphate | cytosol_0 | 2.3.1.-, 2.3.1.222, 2.3.1.8 | Photobacterium_phosphoreum_S17_bc13__testmultiplegenomes.RAST.CDS.1336 | -
glycerone phosphate phosphate lyase methylglyoxal forming | Glycerone-phosphate => Phosphate + 2-Oxopropanal | cytosol_0 | 4.2.3.3 | Photobacterium_phosphoreum_S17_bc13__testmultiplegenomes.RAST.CDS.999 | -
aldose reductase (methylglyoxal) | NADPH + H+ + 2-Oxopropanal <=> NADP + Acetol | cytosol_0 | 1.1.1.- | Photobacterium_phosphoreum_S17_bc13__testmultiplegenomes.RAST.CDS.3531 | -
Propionyladenylate CoA propionyltransferase | CoA + Propionyladenylate => AMP + H+ + Propionyl-CoA | cytosol_0 | 6.2.1.1, 6.2.1.17 | Photobacterium_phosphoreum_S17_bc13__testmultiplegenomes.RAST.CDS.2211 or Photobacterium_phosphoreum_S17_bc13__testmultiplegenomes.RAST.CDS.2212 | -
(2S,3R)-3-Hydroxybutane-1,2,3-tricarboxylate hydro-lyase | Methylisocitrate <=> H2O + cis-2-Methylaconitate | cytosol_0 | 4.2.1.99 | Photobacterium_phosphoreum_S17_bc13__testmultiplegenomes.RAST.CDS.1636 | -
Propane-1,3-diol:NAD+ 1-oxidoreductase | NADH + H+ + Propanal <=> NAD + Optal | cytosol_0 | 1.1.1.1, 1.1.1.202 | Photobacterium_phosphoreum_S17_bc13__testmultiplegenomes.RAST.CDS.3016 or Photobacterium_phosphoreum_S17_bc13__testmultiplegenomes.RAST.CDS.3254 or Photobacterium_phosphoreum_S17_bc13__testmultiplegenomes.RAST.CDS.2973 or Photobacterium_phosphoreum_S17_bc13__testmultiplegenomes.RAST.CDS.1587 or Photobacterium_phosphoreum_S17_bc13__testmultiplegenomes.RAST.CDS.3253 or Photobacterium_phosphoreum_S17_bc13__testmultiplegenomes.RAST.CDS.1580 | -

Genes: Photobacterium_phosphoreum_S17_bc13__testmultiplegenomes.RAST.CDS.1318, Photobacterium_phosphoreum_S17_bc13__testmultiplegenomes.RAST.CDS.999, Photobacterium_phosphoreum_S17_bc13__testmultiplegenomes.RAST.CDS.1336, Photobacterium_phosphoreum_S17_bc13__testmultiplegenomes.RAST.CDS.2211, Photobacterium_phosphoreum_S17_bc13__testmultiplegenomes.RAST.CDS.2212, Photobacterium_phosphoreum_S17_bc13__testmultiplegenomes.RAST.CDS.1636, Photobacterium_phosphoreum_S17_bc13__testmultiplegenomes.RAST.CDS.3531, Photobacterium_phosphoreum_S17_bc13__testmultiplegenomes.RAST.CDS.3016, Photobacterium_phosphoreum_S17_bc13__testmultiplegenomes.RAST.CDS.3254, Photobacterium_phosphoreum_S17_bc13__testmultiplegenomes.RAST.CDS.2973, Photobacterium_phosphoreum_S17_bc13__testmultiplegenomes.RAST.CDS.1587, Photobacterium_phosphoreum_S17_bc13__testmultiplegenomes.RAST.CDS.3253, Photobacterium_phosphoreum_S17_bc13__testmultiplegenomes.RAST.CDS.1580

Subsystem: Propanoate metabolism